Aminoacyl-tRNA biosynthesis - Salimicrobium jeotgali
KEGG pathway sje00970
Organism: Salimicrobium jeotgali (Prokaryotes > Bacteria > Bacilli > Salimicrobium)
The steps and any description are KEGG's general ones. This genome's genes are matched to them by orthology.
Class: Genetic Information Processing > Translation

Reactions
* L-Asparaginyl-tRNA(Asn) => L-Aspartyl-tRNA(Asn). L-Asparaginyl-tRNA(Asn) + L-Glutamate + Orthophosphate + ADP <=> L-Aspartyl-tRNA(Asn) + L-Glutamine + ATP + H2O (R04212, EC 6.3.5.6). Catalysed by aspartyl-tRNA(Asn)/glutamyl-tRNA(Gln) amidotransferase subunit A: gatA (AAV35_010610).
* L-Glutamate => L-Glutamyl-tRNA(Gln). ATP + L-Glutamate + tRNA(Gln) <=> AMP + Diphosphate + L-Glutamyl-tRNA(Gln) (R03651, EC 6.1.1.24). Catalysed by nondiscriminating glutamyl-tRNA synthetase: AAV35_013190.
* Glutaminyl-tRNA => L-Glutamyl-tRNA(Gln). Glutaminyl-tRNA + L-Glutamate + Orthophosphate + ADP <=> L-Glutamyl-tRNA(Gln) + L-Glutamine + ATP + H2O (R03905, EC 6.3.5.7). Catalysed by aspartyl-tRNA(Asn)/glutamyl-tRNA(Gln) amidotransferase subunit A: gatA.
* L-Glutamate => L-Glutamyl-tRNA(Glu). tRNA(Glu) + L-Glutamate + ATP <=> L-Glutamyl-tRNA(Glu) + Diphosphate + AMP (R05578, EC 6.1.1.24). Catalysed by nondiscriminating glutamyl-tRNA synthetase: AAV35_013190.

Other genes on the map
* AAV35_010555: tRNA-Ala [K14218]
* AAV35_012390: tRNA-Ala [K14218]
* AAV35_012455: tRNA-Ala [K14218]
* AAV35_013260: tRNA-Ala [K14218]
* AAV35_003485: tRNA-Arg [K14219]
* AAV35_004930: tRNA-Arg [K14219]
* AAV35_011695: tRNA-Arg [K14219]
* AAV35_013270: tRNA-Arg [K14219]
* AAV35_013635: tRNA-Arg [K14219]
* AAV35_009920: tRNA-Asn [K14220]
* AAV35_011735: tRNA-Asn [K14220]
* AAV35_012435: tRNA-Asn [K14220]
* AAV35_009895: tRNA-Asp [K14221]
* AAV35_011655: tRNA-Asp [K14221]
* AAV35_011720: tRNA-Asp [K14221]
* AAV35_000435: tRNA-Cys [K14222]
* AAV35_004430: tRNA-Cys [K14222]
* AAV35_009855: tRNA-Cys [K14222]
* AAV35_013845: tRNA-Cys [K14222]
* AAV35_009865: tRNA-Gln [K14223]
* AAV35_011715: tRNA-Gln [K14223]
* AAV35_012405: tRNA-Gln [K14223]
* AAV35_009910: tRNA-Glu [K14224]
* AAV35_011725: tRNA-Glu [K14224]
* AAV35_012425: tRNA-Glu [K14224]
* AAV35_013380: tRNA-Glu [K14224]
* AAV35_004925: tRNA-Gly [K14225]
* AAV35_009840: tRNA-Gly [K14225]
* AAV35_009860: tRNA-Gly [K14225]
* AAV35_011685: tRNA-Gly [K14225]
* AAV35_012395: tRNA-Gly [K14225]
* AAV35_013280: tRNA-Gly [K14225]
* AAV35_005545: tRNA-His [K14226]
* AAV35_009870: tRNA-His [K14226]
* AAV35_011680: tRNA-Ile [K14227]
* AAV35_012460: tRNA-Ile [K14227]
* AAV35_009850: tRNA-Leu [K14228]
* AAV35_011700: tRNA-Leu [K14228]
* AAV35_011705: tRNA-Leu [K14228]
* AAV35_013275: tRNA-Leu [K14228]
* AAV35_013285: tRNA-Leu [K14228]
* AAV35_011710: tRNA-Lys [K14229]
* AAV35_012400: tRNA-Lys [K14229]
* AAV35_013290: tRNA-Lys [K14229]
* AAV35_005540: tRNA-Met [K14230]
* AAV35_005550: tRNA-Met [K14230]
* AAV35_009900: tRNA-Met [K14230]
* AAV35_011660: tRNA-Met [K14230]
* AAV35_012440: tRNA-Met [K14230]
* AAV35_013375: tRNA-Met [K14230]
* AAV35_000215: tRNA-Phe [K14231]
* AAV35_005560: tRNA-Phe [K14231]
* AAV35_009890: tRNA-Phe [K14231]
* AAV35_011690: tRNA-Pro [K14232]
* AAV35_013265: tRNA-Pro [K14232]
* AAV35_005555: tRNA-Ser [K14233]
* AAV35_009915: tRNA-Ser [K14233]
* AAV35_011730: tRNA-Ser [K14233]
* AAV35_013680: tRNA-Ser [K14233]
* AAV35_009885: tRNA-Thr [K14234]
* AAV35_012415: tRNA-Thr [K14234]
* AAV35_012430: tRNA-Thr [K14234]
* AAV35_013295: tRNA-Thr [K14234]
* AAV35_009875: tRNA-Trp [K14235]
* AAV35_009880: tRNA-Tyr [K14236]
* AAV35_012410: tRNA-Tyr [K14236]
* AAV35_009075: tRNA-Val [K14237]
* AAV35_009905: tRNA-Val [K14237]
* AAV35_012420: tRNA-Val [K14237]
* AAV35_013300: tRNA-Val [K14237]
* AAV35_010605: aspartyl/glutamyl-tRNA amidotransferase subunit
* AAV35_010615: asparaginyl/glutamyl-tRNA amidotransferase subunit
